MapMan bin: Cell cycle organisation > mitosis and meiosis > sister chromatid separation > cohesin establishment > N-acetyltransferase cohesin cofactor (CTF7)
Species: Sorghum bicolor
Database: MapMan bin assignment (PLAZA 5.0)
Identifier: 13.3.4.3.3
Parent bin: Cell cycle organisation > mitosis and meiosis > sister chromatid separation > cohesin establishment

Genes assigned to this bin (1):
- LOC8075886 (protein CHROMOSOME TRANSMISSION FIDELITY 7)
